Pyridoxine 5'-phosphate biosynthesis in Rubellimicrobium mesophilum DSM 19309

Class: Cofactor biosynthesis. Proteins placed by automatic annotation (unreviewed entries).

Sub-pathway: pyridoxine 5'-phosphate from D-erythrose 4-phosphate
Step 4 of 5: 4-hydroxythreonine-4-phosphate dehydrogenase (EC 1.1.1.262). Genes: pdxA (Rumeso_03998, A0A017HJD6)
  4-(phosphooxy)-L-threonine + NAD(+) = 3-amino-2-oxopropyl phosphate + CO2 + NADH [RHEA:32275]
Step 5 of 5: pyridoxine 5'-phosphate synthase (EC 2.6.99.2). Genes: pdxJ (Rumeso_00352, A0A017HUL7)
  3-amino-2-oxopropyl phosphate + 1-deoxy-D-xylulose 5-phosphate = pyridoxine 5'-phosphate + phosphate + 2 H2O + H(+) [RHEA:15265]
